Clusters of the STRING functional association network
Organism: Mycobacteroides chelonae

NAD dependent epimerase/dehydratase family, and Superoxide dismutase activity: AKC37807.1, AKC41338.1, AKC41610.1, AKC40598.1, AKC41736.1
Mixed, incl. Succinate-semialdehyde dehydrogenase (NADP+) activity, and D-Arginine and D-ornithine metabolism: AKC37452.1, AKC37453.1, AKC37454.1, AKC37455.1, AKC40844.1, AKC41717.1, AKC40845.1
Mixed, incl. Anaerobic respiration, and Peptidase dimerisation domain: AKC39519.1, AKC41450.1, dmsA, AKC40890.1, AKC40891.1
Citrate cycle (TCA cycle), and Tricarboxylic acid cycle: AKC37311.1, acs, AKC37610.1, AKC37707.1, citA, gltA2, AKC41128.1, sucC, sucD_2, aspA, maeB, kgd, AKC41244.1, AKC38542.1, aceE, dlaT, AKC39065.1, glcB, AKC39213.1, AKC39220.1, acnA, AKC41483.1, cfiB, lpdA, AKC40064.1, AKC41561.1, sdhA_1, sdhB, icd, AKC40406.1, aceA_2, lpd, AKC40512.1, AKC40513.1, AKC40528.1, pta, AKC40659.1, AKC41687.1, AKC40661.1, AKC40662.1, sdhA, frdB, pckG, AKC40809.1, prpD, prpB, gltA1, ppc, AKC40916.1, AKC40958.1, AKC40959.1, AKC40960.1
Citrate cycle (TCA cycle), and Tricarboxylic acid cycle: AKC37311.1, acs, AKC37610.1, AKC37707.1, citA, gltA2, AKC41128.1, sucC, sucD_2, aspA, maeB, kgd, AKC41244.1, AKC38542.1, aceE, dlaT, AKC39065.1, glcB, AKC39213.1, AKC39220.1, acnA, AKC41483.1, cfiB, lpdA, AKC40064.1, AKC41561.1, sdhA_1, sdhB, icd, aceA_2, lpd, AKC40512.1, AKC40513.1, AKC40528.1, pta, AKC40659.1, AKC41687.1, AKC40661.1, AKC40662.1, sdhA, frdB, pckG, ppc, AKC40916.1, AKC40958.1, AKC40959.1, AKC40960.1
Citrate cycle (TCA cycle), and acetyl-CoA biosynthetic process: acs, AKC37610.1, AKC37707.1, citA, gltA2, AKC41128.1, aspA, maeB, AKC41244.1, AKC38542.1, glcB, AKC39213.1, AKC39220.1, acnA, AKC41483.1, cfiB, icd, aceA_2, AKC40528.1, pta, pckG, ppc, AKC40916.1
Mixed, incl. Glyoxylate cycle, and acetyl-CoA biosynthetic process: acs, AKC37610.1, citA, gltA2, AKC41244.1, AKC38542.1, glcB, acnA, icd, aceA_2, AKC40528.1, pta
Mixed, incl. 2-oxoglutarate synthase activity, and Citrate synthase activity: AKC37610.1, citA, gltA2, AKC41244.1, AKC38542.1, acnA, icd
Glyoxylate cycle, and acetyl-CoA biosynthetic process: acs, glcB, aceA_2, AKC40528.1, pta
Mixed, incl. Malate dehydrogenase activity, and Fumarate metabolic process: AKC37707.1, AKC41128.1, aspA, maeB, AKC39220.1, AKC41483.1, AKC40916.1
Citrate cycle (TCA cycle), and Pyridine nucleotide-disulphide oxidoreductase, dimerisation domain: AKC37311.1, sucC, sucD_2, kgd, aceE, dlaT, AKC39065.1, lpdA, AKC40064.1, AKC41561.1, sdhA_1, sdhB, lpd, AKC40661.1, AKC40662.1, sdhA, frdB, AKC40958.1, AKC40959.1, AKC40960.1
Oxidoreductase activity, acting on the aldehyde or oxo group of donors, disulfide as acceptor, and e3 binding domain: aceE, dlaT, lpdA, lpd, AKC40958.1, AKC40959.1, AKC40960.1
